Organism: Calditerrivibrio nitroreducens DSM 19672, genome GCF_000183405.1 (Deferribacterota); 7 of 9 orthologous groups of one pathway present.

- NadB, Aspartate oxidase (COG0029; EC 1.4.3.16): CALNI_RS05635 (WP_013451248.1, 519 aa)
- NadA, Quinolinate synthase (COG0379; EC 2.5.1.72): CALNI_RS01660 (WP_013450465.1, 302 aa)
- NadC, Nicotinate-nucleotide pyrophosphorylase (COG0157; EC 2.4.2.19): CALNI_RS06565 (WP_013451430.1, 279 aa), CALNI_RS07685 (WP_013451644.1, 279 aa)
- PncB, Nicotinate phosphoribosyltransferase (COG1488; EC 6.3.4.21): CALNI_RS08530 (WP_013451808.1, 462 aa)
- NadD, Nicotinate mononucleotide adenylyltransferase (COG1057; EC 2.7.7.18): CALNI_RS06305 (WP_013451378.1, 213 aa)
- NadE, NAD+ synthase (COG0171; EC 6.3.1.5): CALNI_RS00670 (WP_013450267.1, 270 aa)
- PncC, Nicotinamide mononucleotide deamidase (COG1546; EC 3.5.1.42): CALNI_RS09805 (WP_013452047.1, 406 aa)
Not found in this genome: NadR (COG1056), NadR3 (COG3172)

Pathway or system: NAD biosynthesis.
